Phosphatidylglycerol biosynthesis in Glossina morsitans morsitans

Class: Phospholipid metabolism. Proteins placed by automatic annotation (unreviewed entries).

Sub-pathway: phosphatidylglycerol from CDP-diacylglycerol
Step 1 of 2: CDP-diacylglycerol--glycerol-3-phosphate 1-phosphatidyltransferase (EC 2.7.8.5). Genes: GMOY011535 (A0A1B0GE11)
  a CDP-1,2-diacyl-sn-glycerol + sn-glycerol 3-phosphate = a 1,2-diacyl-sn-glycero-3-phospho-(1'-sn-glycero-3'-phosphate) + CMP + H(+) [RHEA:12593]
